A KEGG organism pathway
Organism: Pedobacter aquae (Prokaryotes > Bacteria > Bacteroidota > Pedobacter)
The steps and any description are KEGG's general ones. This genome's genes are matched to them by orthology.

Reactions:
  Benzoyl phosphate => Benzoate. Benzoyl phosphate + H2O <=> Benzoate + Orthophosphate (R01421, EC 3.6.1.7). Catalysed by acylphosphatase: FYC62_11470.
  Phenol => 4-Hydroxybenzoate. 4-Hydroxybenzoate <=> Phenol + CO2 (R01238, EC 4.1.1.61). Catalysed by flavin prenyltransferase: FYC62_05020.

This pathway is Aminobenzoate degradation - Pedobacter aquae.
KEGG pathway pej00627
Class: Metabolism > Xenobiotics biodegradation and metabolism
